MapMan bin: Coenzyme metabolism > NAD/NADP biosynthesis > de-novo pathway > quinolinate phosphoribosyl transferase
Species: Zostera marina
Database: MapMan bin assignment (PLAZA 5.0)
Identifier: 7.9.1.3
Parent bin: Coenzyme metabolism > NAD/NADP biosynthesis > de-novo pathway

Genes assigned to this bin (2):
- Zosma05g23350
- Zosma07g01030
